LPS lipid A biosynthesis in Sphingobacterium zhuxiongii

Class: Bacterial outer membrane biogenesis. Proteins placed by automatic annotation (unreviewed entries).

Member: UDP-3-O-(3-hydroxymyristoyl)glucosamine N-acyltransferase (EC 2.3.1.191). Genes: lpxD (GFH32_16120, A0A5Q0QE00)
  a UDP-3-O-[(3R)-3-hydroxyacyl]-alpha-D-glucosamine + a (3R)-hydroxyacyl-[ACP] = a UDP-2-N,3-O-bis[(3R)-3-hydroxyacyl]-alpha-D-glucosamine + holo-[ACP] + H(+) [RHEA:53836]
